Pathway: RNA degradation - Cricetulus griseus (Chinese hamster)
KEGG pathway cge03018
Organism: Cricetulus griseus (Chinese hamster) (Eukaryotes > Animals > Mammals > Rodents)
Genes are placed on KEGG's reference pathway by orthology. The organism may not use every step.
Class: Genetic Information Processing > Folding, sorting and degradation

The correct processing, quality control and turnover of cellular RNA molecules are critical to many aspects in the expression of genetic information. In eukaryotes, two major pathways of mRNA decay exist and both pathways are initiated by poly(A) shortening of the mRNA. In the 5' to 3' pathway, this is followed by decapping which then permits the 5' to 3' exonucleolytic degradation of transcripts. In the 3' to 5' pathway, the exosome, a large multisubunit complex, plays a key role. The exosome exists in archaeal cells, too. In bacteria, endoribonuclease E, a key enzyme involved in RNA decay and processing, organizes a protein complex called degradosome. RNase E or R interacts with the phosphate-dependent exoribonuclease polynucleotide phosphorylase, DEAD-box helicases, and additional factors in the RNA-degrading complex.

[Interactions and regulation (reference wiring, genes placed by orthology)]
  Pan2 binds Pan3.
  Pabpc4 group (Pabpc4, Pabpc4l, Pabpc1, Pabpc1l, Pabpc5, 100751841 [PABPC], 100753990 [PABPC], 100763393 [PABPC], 118237708 [PABPC]) binds Btg3 group (Btg3, Btg1, Tob2, Btg2, Tob1, Btg4, 100765745 [TOB]).
  Pabpc4 group activates Pan3 by binding.
  Pabpc4 group activates Cnot8/Cnot7.

[Genes]
  Pfkp (100751501): ATP-dependent 6-phosphofructokinase, platelet type isoform X1 [K00850; EC 2.7.1.11]
  Pfkm (100754270): ATP-dependent 6-phosphofructokinase, muscle type isoform X1 [K00850; EC 2.7.1.11]
  Pfkl (100762127): ATP-dependent 6-phosphofructokinase, liver type isoform X2 [K00850; EC 2.7.1.11]
  Pnpt1 (100766803): polyribonucleotide nucleotidyltransferase 1, mitochondrial [K00962; EC 2.7.7.8]
  Pnldc1 (100762328): poly(A)-specific ribonuclease PNLDC1 [K01148; EC 3.1.13.4]
  Parn (100771839): poly(A)-specific ribonuclease PARN isoform X1 [K01148; EC 3.1.13.4]
  100750346: LOW QUALITY PROTEIN: alpha-enolase-like [K01689; EC 4.2.1.11]
  100752856: alpha-enolase isoform X2 [K01689; EC 4.2.1.11]
  Eno2 (100758414): gamma-enolase isoform X1 [K01689; EC 4.2.1.11]
  100766078: LOW QUALITY PROTEIN: alpha-enolase-like isoform X2 [K01689; EC 4.2.1.11]
  Eno3 (100771169): beta-enolase isoform X1 [K01689; EC 4.2.1.11]
  113830659: alpha-enolase isoform X2 [K01689; EC 4.2.1.11]
  Tent4b (100759123): LOW QUALITY PROTEIN: terminal nucleotidyltransferase 4B isoform X3 [K03514; EC 2.7.7.19]
  Tent4a (100760867): terminal nucleotidyltransferase 4A isoform X1 [K03514; EC 2.7.7.19]
  Exosc9 (100759081): exosome complex component RRP45 [K03678]
  Exosc2 (100761222): exosome complex component RRP4 isoform X1 [K03679]
  Hspa9 (100689405): stress-70 protein, mitochondrial [K04043]
  Hspd1 (100689473): 60 kDa heat shock protein, mitochondrial [K04077; EC 5.6.1.7]
  Exosc1 (100757484): exosome complex component CSL4 [K07573]
  Cnot4 (100761964): CCR4-NOT transcription complex subunit 4 isoform X1 [K10643; EC 2.3.2.27]
  Exosc4 (100766618): exosome complex component RRP41 [K11600]
  Pan2 (100765354): PAN2-PAN3 deadenylation complex catalytic subunit PAN2 isoform X18 [K12571; EC 3.1.13.4]
  Pan3 (100757082): LOW QUALITY PROTEIN: PAN2-PAN3 deadenylation complex subunit PAN3 isoform X4 [K12572]
  Cnot3 (100765854): CCR4-NOT transcription complex subunit 3 isoform X2 [K12580]
  Cnot8 (100770253): CCR4-NOT transcription complex subunit 8 [K12581]
  Cnot7 (100773091): CCR4-NOT transcription complex subunit 7 isoform X1 [K12581]
  Dcps (100761162): m7GpppX diphosphatase [K12584; EC 3.6.1.59]
  Dis3 (100750372): exosome complex exonuclease RRP44 isoform X2 [K12585; EC 3.1.13.-]
  Exosc8 (100769802): exosome complex component RRP43 isoform X3 [K12586]
  Exosc6 (113834673): exosome complex component MTR3 isoform X2 [K12587]
  Exosc7 (100763217): exosome complex component RRP42 isoform X2 [K12589]
  Exosc5 (100773940): exosome complex component RRP46 isoform X2 [K12590]
  Exosc10 (100754929): exosome component 10 isoform X3 [K12591; EC 3.1.13.-]
  C1d (100689353): nuclear nucleic acid-binding protein C1D [K12592]
  Mphosph6 (100751608): M-phase phosphoprotein 6 [K12593]
  Zcchc7 (100750694): zinc finger CCHC domain-containing protein 7 [K12597]
  Mtrex (100768244): exosome RNA helicase MTR4 [K12598; EC 5.6.2.6]
  Skic2 (100768851): helicase SKI2W isoform X3 [K12599; EC 5.6.2.6]
  Skic3 (100759126): tetratricopeptide repeat protein 37 [K12600]
  Skic8 (100755344): WD repeat-containing protein 61 [K12602]
  Cnot6 (100764369): CCR4-NOT transcription complex subunit 6 isoform X2 [K12603; EC 3.1.13.4]
  Cnot6l (100769928): CCR4-NOT transcription complex subunit 6-like isoform X2 [K12603; EC 3.1.13.4]
  Cnot1 (100761778): CCR4-NOT transcription complex subunit 1 isoform X1 [K12604]
  100755143: CCR4-NOT transcription complex subunit 2 isoform X4 [K12605]
  Cnot9 (100772865): CCR4-NOT transcription complex subunit 9 [K12606]
  Cnot10 (100770796): CCR4-NOT transcription complex subunit 10 isoform X4 [K12607]
  Dcp1a (100773763): mRNA-decapping enzyme 1A isoform X1 [K12610; EC 3.-.-.-]
  Dcp1b (103160459): mRNA-decapping enzyme 1B isoform X4 [K12611; EC 3.-.-.-]
  Dcp2 (100773631): m7GpppN-mRNA hydrolase isoform X2 [K12613; EC 3.6.1.62]
  Ddx6 (100759836): probable ATP-dependent RNA helicase DDX6 [K12614; EC 5.6.2.7]
  Edc3 (100751562): enhancer of mRNA-decapping protein 3 [K12615]
  Edc4 (100752917): enhancer of mRNA-decapping protein 4 isoform X1 [K12616]
  Patl1 (100752804): protein PAT1 homolog 1 isoform X3 [K12617]
  Xrn1 (100760243): 5'-3' exoribonuclease 1 isoform X1 [K12618; EC 3.1.13.-]
  Xrn2 (100770311): 5'-3' exoribonuclease 2 isoform X2 [K12619; EC 3.1.13.-]
  Lsm1 (100771944): U6 snRNA-associated Sm-like protein LSm1 [K12620]
  Lsm2 (100769701): U6 snRNA-associated Sm-like protein LSm2 isoform X2 [K12621]
  Lsm3 (100765189): U6 snRNA-associated Sm-like protein LSm3 [K12622]
  100773124: LOW QUALITY PROTEIN: U6 snRNA-associated Sm-like protein LSm3 [K12622]
  Lsm5 (100764270): U6 snRNA-associated Sm-like protein LSm5 isoform X2 [K12624]
  Lsm6 (100769852): U6 snRNA-associated Sm-like protein LSm6 [K12625]
  Lsm7 (100772252): U6 snRNA-associated Sm-like protein LSm7 isoform X1 [K12626]
  Lsm8 (100756548): LSM8 homolog, U6 small nuclear RNA associated isoform X2 [K12627]
  Pabpc4 (100751578): polyadenylate-binding protein 4 isoform X6 [K13126]
  100751841: polyadenylate-binding protein 1 [K13126]
  100753990: polyadenylate-binding protein 1-like 2 isoform X2 [K13126]
  Pabpc4l (100754173): polyadenylate-binding protein 4-like [K13126]
  Pabpc1 (100757538): polyadenylate-binding protein 1 isoform X2 [K13126]
  Pabpc1l (100762044): polyadenylate-binding protein 1-like [K13126]
  100763393: polyadenylate-binding protein 1-like isoform X1 [K13126]
  Pabpc5 (100766161): polyadenylate-binding protein 5 [K13126]
  118237708: polyadenylate-binding protein 1-like 2 [K13126]
  Dhx36 (100771317): ATP-dependent DNA/RNA helicase DHX36 isoform X2 [K14442; EC 5.6.2.6]
  Btg3 (100753614): protein BTG3 [K14443]
  Btg1 (100755272): protein BTG1 isoform X2 [K14443]
  Tob2 (100758626): protein Tob2 [K14443]
  100765745: protein BTG1 [K14443]
  Btg2 (100766229): protein BTG2 [K14443]
  Tob1 (100766688): protein Tob1 [K14443]
  Btg4 (100770985): protein BTG4 [K14443]
  Nudt16 (100768978): U8 snoRNA-decapping enzyme isoform X2 [K16855; EC 3.6.1.62, 3.6.1.64]
  100769259: U8 snoRNA-decapping enzyme [K16855; EC 3.6.1.62, 3.6.1.64]
  Dis3l (100767879): DIS3-like exonuclease 1 isoform X1 [K18681; EC 3.1.13.-]
